A KEGG organism pathway
Organism: Mycobacteroides saopaulense (Prokaryotes > Bacteria > Actinomycetota > Mycobacteroides)
Derived from the reference map by orthology, which does not show that the pathway is active here.

Reactions
- D-Glucose 1-phosphate => dTDP-glucose. dTTP + D-Glucose 1-phosphate <=> Diphosphate + dTDP-glucose (R02328, EC 2.7.7.24). Catalysed by glucose-1-phosphate thymidylyltransferase: MYCSP_19215.
- dTDP-glucose => dTDP-4-oxo-6-deoxy-D-glucose. dTDP-glucose <=> dTDP-4-oxo-6-deoxy-D-glucose + H2O (R06513, EC 4.2.1.46). Catalysed by dTDP-glucose 4,6-dehydratase: MYCSP_17445.

The pathway described above: Acarbose and validamycin biosynthesis - Mycobacteroides saopaulense
KEGG pathway msao00525
Class: Metabolism > Biosynthesis of other secondary metabolites
